Organism: Ancylostoma caninum. Proteins placed by automatic annotation (unreviewed entries).

Sub-pathway: L-methionine from S-methyl-5-thio-alpha-D-ribose 1-phosphate
Step 1 of 6: S-methyl-5-thioribose-1-phosphate isomerase (EC 5.3.1.23). Genes: ANCCAN_02837 (A0A368H6U9)
  5-(methylsulfanyl)-alpha-D-ribose 1-phosphate = 5-(methylsulfanyl)-D-ribulose 1-phosphate [RHEA:19989]
Step 3 of 6: acireductone synthase (EC 3.1.3.77). Genes: ANCCAN_24102 (A0A368FDI4)
  5-methylsulfanyl-2,3-dioxopentyl phosphate + H2O = 1,2-dihydroxy-5-(methylsulfanyl)pent-1-en-3-one + phosphate [RHEA:21700]
Step 5 of 6: acireductone dioxygenase (Fe(2+)-requiring) (EC 1.13.11.54); acireductone dioxygenase (Ni(2+)-requiring) (EC 1.13.11.53). Genes: ANCCAN_14562 (A0A368G879)
  1,2-dihydroxy-5-(methylsulfanyl)pent-1-en-3-one + O2 = 4-methylsulfanyl-2-oxobutanoate + formate + 2 H(+) [RHEA:24504]
  1,2-dihydroxy-5-(methylsulfanyl)pent-1-en-3-one + O2 = 3-(methylsulfanyl)propanoate + CO + formate + 2 H(+) [RHEA:14161]

Pathway: L-methionine biosynthesis via salvage pathway (amino-acid biosynthesis) in Ancylostoma caninum.
